Organism: Rhodocyclaceae bacterium Thauera-like, genome GCA_002863805.1 (Betaproteobacteria); 10 of 11 orthologous groups of one pathway present.

- PrsA, Phosphoribosylpyrophosphate synthetase (COG0462; EC 2.7.6.1): B4966_02785 (AUL99226.1, 316 aa)
- HisG, ATP phosphoribosyltransferase (COG0040; EC 2.4.2.17): B4966_11675 (AUM00753.1, 213 aa)
- HisI2, Phosphoribosyl-ATP pyrophosphohydrolase (COG0140; EC 3.6.1.31): B4966_11635 (AUM00745.1, 108 aa)
- HisI1, Phosphoribosyl-AMP cyclohydrolase (COG0139; EC 3.5.4.19): B4966_11640 (AUM00746.1, 132 aa)
- HisA, Phosphoribosylformimino-5-aminoimidazole carboxamide ribonucleotide (ProFAR) isomerase (COG0106; EC 5.3.1.16): B4966_11650 (AUM00748.1, 248 aa)
- HisF, Imidazole glycerol-phosphate, synthase subunit (COG0107; EC 4.3.2.10): B4966_11645 (AUM00747.1, 252 aa)
- HisH, Imidazole glycerol-phosphate synthase, glutamine amidotransferase subunit (COG0118; EC 4.3.2.10): B4966_11655 (AUM00749.1, 212 aa)
- HisB2, Imidazole glycerol-phosphate dehydratase (COG0131; EC 4.2.1.19): B4966_11660 (AUM00750.1, 195 aa)
- HisB1/GmhB, Histidinol phosphatase, HAD superfamily (COG0241; EC 3.1.3.15): B4966_11775 (AUM00772.1, 177 aa)
- HisD, Histidinol dehydrogenase (COG0141; EC 1.1.1.23): B4966_11670 (AUM00752.1, 434 aa)
Not found in this genome: HIS2 (COG1387)

Pathway or system: Histidine biosynthesis.
